Cellular respiration > oxidative phosphorylation > ATP synthase complex
Beta vulgaris, MapMan bin assignment (PLAZA 5.0)

Identifier: 2.4.6
Parent bin: Cellular respiration > oxidative phosphorylation
Child terms with annotated genes: Cellular respiration > oxidative phosphorylation > ATP synthase complex > membrane MF0 subcomplex (4); Cellular respiration > oxidative phosphorylation > ATP synthase complex > peripheral MF1 subcomplex (6); Cellular respiration > oxidative phosphorylation > ATP synthase complex > assembly (5)

Cellular respiration > oxidative phosphorylation > ATP synthase complex > membrane MF0 subcomplex (4):
EL10Ac2g04502, EL10Ac6g14143, EL10Ac9g22446, EL10Ac7g15980

Cellular respiration > oxidative phosphorylation > ATP synthase complex > peripheral MF1 subcomplex (6):
EL10Ac1g00721 EL10Ac5g12205 EL10Ac3g05626 EL10Ac6g14265 EL10Ac5g12210 EL10Ac5g11127

Cellular respiration > oxidative phosphorylation > ATP synthase complex > assembly (5):
EL10Ac5g11826 EL10Ac1g01008 EL10Ac5g10496 EL10Ac9g21007 EL10Ac9g21036
